Secondary metabolism > terpenoids > carotenoid biosynthesis > apocarotenoids > class-CCD4 carotenoid cleavage dioxygenase
Arabidopsis thaliana, MapMan bin assignment (PLAZA 5.0)

Identifier: 9.1.6.3.2
Parent bin: Secondary metabolism > terpenoids > carotenoid biosynthesis > apocarotenoids

Genes assigned to this bin (1):
- NCED4 (nine-cis-epoxycarotenoid dioxygenase 4)
